Q0JG43
Organism: Oryza sativa Japonica Group

Receptors in cell-cell communication lists:
- Q84YR9: listed by PlantPhoneDB; from orthologs